# Vesicle trafficking > ER export trafficking > Coat protein II (COPII) coatomer machinery > coat protein complex > Sec23/24 cargo adaptor subcomplex > component Sec23

Organism: Micromonas commoda
Source: MapMan bin assignment (PLAZA 5.0)

Genes assigned to this bin (2):
- MCO14G536
- MCO10G324

Identifier: 22.1.1.1.3.1
Parent bin: Vesicle trafficking > ER export trafficking > Coat protein II (COPII) coatomer machinery > coat protein complex > Sec23/24 cargo adaptor subcomplex
